7,8-dihydroneopterin triphosphate biosynthesis in Iodidimonas nitroreducens

Class: Cofactor biosynthesis. Proteins placed by automatic annotation (unreviewed entries).

Sub-pathway: 7,8-dihydroneopterin triphosphate from GTP
Step 1 of 1: GTP cyclohydrolase I (EC 3.5.4.16). Genes: folE_1 (JCM17846_03590, A0A5A7N3T1), folE_2 (JCM17846_23420, A0A5A7NB02)
  GTP + H2O = 7,8-dihydroneopterin 3'-triphosphate + formate + H(+) [RHEA:17473]
